Pyrimidine biosynthesis in Desulfomicrobium baculatum DSM 4028

Genome GCF_000023225.1 (Thermodesulfobacteriota); 10 of 10 orthologous groups present.

- PyrB, Asparta (COG0540; Hte carbamoyltransferase, catalytic subunit): DBAC_RS15485 (WP_015775257.1, 310 aa)
- PyrC, Dihydroorotase (COG0418; EC 3.5.2.3): DBAC_RS08915 (WP_228644865.1, 333 aa)
  (S)-dihydroorotate + H2O = N-carbamoyl-L-aspartate + H(+)
- AllB, Dihydroorotase (COG0044; EC 3.5.2.3): DBAC_RS15480 (WP_015775256.1, 437 aa)
  (S)-dihydroorotate + H2O = N-carbamoyl-L-aspartate + H(+)
- PyrD, Dihydroorotate dehydrogenase (COG0167; EC 1.3.5.2): DBAC_RS14245 (WP_015775010.1, 302 aa)
  (S)-dihydroorotate + a quinone = orotate + a quinol
- PyrE, Orotate phosphoribosyltransferase (COG0461; EC 2.4.2.10): DBAC_RS15530 (WP_015775267.1, 187 aa)
  orotidine 5'-phosphate + diphosphate = orotate + 5-phospho-alpha-D-ribose 1-diphosphate
- PyrF, Orotidine-5'-phosphate decarboxylase (COG0284; EC 4.1.1.23): DBAC_RS14540 (WP_015775067.1, 237 aa)
  orotidine 5'-phosphate + H(+) = UMP + CO2
- Adk, Adenylate kinase (COG0563; EC 2.7.4.3): DBAC_RS04005 (WP_015773003.1, 222 aa)
  AMP + ATP = 2 ADP
- PyrH, Uridylate kinase (COG0528; EC 2.7.4.22): DBAC_RS11910 (WP_015774546.1, 239 aa)
  UMP + ATP = UDP + ADP
- Ndk, Nucleoside diphosphate kinase (COG0105; EC 2.7.4.6): DBAC_RS14475 (WP_015775054.1, 138 aa)
  (1) a ribonucleoside 5'-diphosphate + ATP = a ribonucleoside 5'-triphosphate + ADP. (2) a 2'-deoxyribonucleoside 5'-diphosphate + ATP = a 2'-deoxyribonucleoside 5'-triphosphate + ADP
- PyrG, CTP synthase (UTP-ammonia lyase) (COG0504; EC 6.3.4.2): DBAC_RS00780 (WP_012805368.1, 546 aa)
  UTP + L-glutamine + ATP + H2O = CTP + L-glutamate + ADP + phosphate + 2 H(+)
